Photosynthesis > photophosphorylation > chlororespiration > NADH dehydrogenase-like (NDH) complex
Spirodela polyrhiza, MapMan bin assignment (MapMan store resource 545)

Identifier: 1.1.8.1
Parent bin: Photosynthesis > photophosphorylation > chlororespiration
Child terms with annotated genes: Photosynthesis > photophosphorylation > chlororespiration > NADH dehydrogenase-like (NDH) complex > membrane subcomplex M (9); Photosynthesis > photophosphorylation > chlororespiration > NADH dehydrogenase-like (NDH) complex > subcomplex A (9); Photosynthesis > photophosphorylation > chlororespiration > NADH dehydrogenase-like (NDH) complex > subcomplex B (5); Photosynthesis > photophosphorylation > chlororespiration > NADH dehydrogenase-like (NDH) complex > lumen subcomplex L (3); Photosynthesis > photophosphorylation > chlororespiration > NADH dehydrogenase-like (NDH) complex > electron donor-binding subcomplex E (3); Photosynthesis > photophosphorylation > chlororespiration > NADH dehydrogenase-like (NDH) complex > assembly and maintenance (16)

Photosynthesis > photophosphorylation > chlororespiration > NADH dehydrogenase-like (NDH) complex > membrane subcomplex M (9):
- yp_004769635.1
- yp_004769672.1
- yp_004769676.1
- yp_004769679.1
- yp_004769681.1
- yp_004769682.1
- yp_004769684.1
- yp_004769689.1
- yp_009092044.1

Photosynthesis > photophosphorylation > chlororespiration > NADH dehydrogenase-like (NDH) complex > subcomplex A (9):
- yp_004769634.1
- spipo11g0005400
- spipo6g0057600
- spipo11g0024300
- yp_004769633.1
- spipo4g0007400
- yp_004769683.1
- spipo9g0045700
- yp_004769685.1

Photosynthesis > photophosphorylation > chlororespiration > NADH dehydrogenase-like (NDH) complex > subcomplex B (5):
spipo0g0178100 spipo20g0036700 spipo2g0010900 spipo2g0056100 spipo5g0041000

Photosynthesis > photophosphorylation > chlororespiration > NADH dehydrogenase-like (NDH) complex > lumen subcomplex L (3):
- spipo15g0008300
- spipo29g0021000
- spipo4g0025100

Photosynthesis > photophosphorylation > chlororespiration > NADH dehydrogenase-like (NDH) complex > electron donor-binding subcomplex E (3):
spipo27g0005200, spipo4g0089700, spipo5g0019900

Photosynthesis > photophosphorylation > chlororespiration > NADH dehydrogenase-like (NDH) complex > assembly and maintenance (16):
spipo0g0039100 spipo11g0048600 spipo12g0014200 spipo12g0041600 spipo14g0041100 spipo14g0056900 spipo16g0039200 spipo17g0043100 spipo1g0025400 spipo1g0097300 spipo1g0122400 spipo24g0010800 spipo3g0084600 spipo3g0086600 spipo5g0039700 spipo5g0043900
